Pathway: Other types of O-glycan biosynthesis - Auritidibacter sp. NML130574
KEGG pathway aul00514
Organism: Auritidibacter sp. NML130574 (Prokaryotes > Bacteria > Actinomycetota > Auritidibacter)
Genes are placed on KEGG's reference pathway by orthology. The organism may not use every step.
Only part of this genome's gene assignments is listed here.
Class: Metabolism > Glycan biosynthesis and metabolism

[Reactions]
* Dolichyl phosphate D-mannose + [Protein]-L-serine <=> Dolichyl phosphate + G13027 (R07620, EC 2.4.1.109). Catalysed by dolichyl-phosphate-mannose-protein mannosyltransferase: DCC27_006250.
